Organism: Roseovarius aestuarii. Proteins placed by automatic annotation (unreviewed entries).

Member: anhydro-N-acetylmuramic acid kinase (EC 2.7.1.170). Genes: anmK (ROA7745_00932, A0A1X7BNC7)
  1,6-anhydro-N-acetyl-beta-muramate + ATP + H2O = N-acetyl-D-muramate 6-phosphate + ADP + H(+) [RHEA:24952]

Pathway: peptidoglycan recycling (cell wall biogenesis) in Roseovarius aestuarii.
